Organism: Rhodopseudomonas faecalis. Proteins placed by automatic annotation (unreviewed entries).

Sub-pathway: (S)-tetrahydrodipicolinate from L-aspartate
Step 1 of 4: aspartate kinase (EC 2.7.2.4). Genes: BJ122_12162 (A0A318T8P0)
  L-aspartate + ATP = 4-phospho-L-aspartate + ADP [RHEA:23776]
Step 2 of 4: aspartate-semialdehyde dehydrogenase (EC 1.2.1.11). Genes: asd (BJ122_1243, A0A318TBR9)
  L-aspartate 4-semialdehyde + phosphate + NADP(+) = 4-phospho-L-aspartate + NADPH + H(+) [RHEA:24284]
Step 3 of 4: 4-hydroxy-tetrahydrodipicolinate synthase (EC 4.3.3.7). Genes: dapA (BJ122_10543, A0A318TGF1)
  L-aspartate 4-semialdehyde + pyruvate = (2S,4S)-4-hydroxy-2,3,4,5-tetrahydrodipicolinate + H2O + H(+) [RHEA:34171]
Step 4 of 4: 4-hydroxy-tetrahydrodipicolinate reductase (EC 1.17.1.8). Genes: dapB (BJ122_11471, A0A318TJU8)
  (S)-2,3,4,5-tetrahydrodipicolinate + NADP(+) + H2O = (2S,4S)-4-hydroxy-2,3,4,5-tetrahydrodipicolinate + NADPH + H(+) [RHEA:35331]
  (S)-2,3,4,5-tetrahydrodipicolinate + NAD(+) + H2O = (2S,4S)-4-hydroxy-2,3,4,5-tetrahydrodipicolinate + NADH + H(+) [RHEA:35323]

Sub-pathway: LL-2,6-diaminopimelate from (S)-tetrahydrodipicolinate (succinylase route)
Step 1 of 3: 2,3,4,5-tetrahydropyridine-2,6-dicarboxylate N-succinyltransferase (EC 2.3.1.117). Genes: dapD (BJ122_13419, A0A318T6Z1)
  (S)-2,3,4,5-tetrahydrodipicolinate + succinyl-CoA + H2O = (S)-2-succinylamino-6-oxoheptanedioate + CoA [RHEA:17325]
Step 3 of 3: succinyl-diaminopimelate desuccinylase (EC 3.5.1.18). Genes: dapE (BJ122_13422, A0A318TGJ2)
  N-succinyl-(2S,6S)-2,6-diaminopimelate + H2O = (2S,6S)-2,6-diaminopimelate + succinate [RHEA:22608]

Sub-pathway: DL-2,6-diaminopimelate from LL-2,6-diaminopimelate
Step 1 of 1: diaminopimelate epimerase (EC 5.1.1.7). Genes: dapF (BJ122_11451, A0A318TC15)
  (2S,6S)-2,6-diaminopimelate = meso-2,6-diaminopimelate [RHEA:15393]

Sub-pathway: L-lysine from DL-2,6-diaminopimelate
Step 1 of 1: diaminopimelate decarboxylase (EC 4.1.1.20). Genes: lysA (BJ122_12836, A0A318T931)
  meso-2,6-diaminopimelate + H(+) = L-lysine + CO2 [RHEA:15101]

Pathway: L-lysine biosynthesis via DAP pathway (amino-acid biosynthesis) in Rhodopseudomonas faecalis.
